TRNA-queuosine biosynthesis in Pseudobutyrivibrio xylanivorans DSM 14809

Class: tRNA modification. Proteins placed by automatic annotation (unreviewed entries).

Member: preQ1 synthase (EC 1.7.1.13). Genes: queF (SAMN02745725_01504, A0A1M6FMT8)
  7-aminomethyl-7-carbaguanine + 2 NADP(+) = 7-cyano-7-carbaguanine + 2 NADPH + 3 H(+) [RHEA:13409]
Member: tRNA-guanosine(34) preQ1 transglycosylase (EC 2.4.2.29). Genes: tgt (SAMN02745725_00490, A0A1M6BIV5)
  7-aminomethyl-7-carbaguanine + guanosine(34) in tRNA = 7-aminomethyl-7-carbaguanosine(34) in tRNA + guanine [RHEA:24104]
Member: S-adenosylmethionine:tRNA ribosyltransferase-isomerase (EC 2.4.99.17). Genes: queA (SAMN02745725_00745, A0A1M6CL20)
  7-aminomethyl-7-carbaguanosine(34) in tRNA + S-adenosyl-L-methionine = epoxyqueuosine(34) in tRNA + adenine + L-methionine + 2 H(+) [RHEA:32155]
Member: epoxyqueuosine reductase (EC 1.17.99.6). Genes: queH (SAMN02745725_00442, A0A1M6BFL5)
  epoxyqueuosine(34) in tRNA + AH2 = queuosine(34) in tRNA + A + H2O [RHEA:32159]
